Organism: Capsella grandiflora
Source: PlantRegMap
Method: promoter motif matches that lie in conserved elements or pass the FunTFBS conservation filter

Targets with a functional binding site (FunTFBS) (30):
Cagra.0202s0013, Cagra.0228s0055, Cagra.0542s0057, Cagra.0568s0067, Cagra.0612s0053, Cagra.0926s0119, Cagra.0943s0005, Cagra.0982s0003, Cagra.12117s0006, Cagra.1225s0020, Cagra.1681s0002, Cagra.1681s0003, Cagra.1696s0056, Cagra.1696s0057, Cagra.1725s0032, Cagra.1742s0026, Cagra.2175s0014, Cagra.2438s0012, Cagra.3392s0016, Cagra.3517s0036, Cagra.3527s0003, Cagra.3545s0010, Cagra.3628s0003, Cagra.3637s0002, Cagra.3790s0014,
Cagra.4396s0061, Cagra.4553s0019, Cagra.4622s0007, Cagra.5131s0009, Cagra.5323s0014

Targets with a motif in a conserved element (83):
Cagra.0077s0004 Cagra.0094s0025 Cagra.0114s0004 Cagra.0117s0012 Cagra.0179s0040 Cagra.0301s0103 Cagra.0316s0026 Cagra.0380s0082 Cagra.0495s0013 Cagra.0537s0009 Cagra.0542s0030 Cagra.0566s0003 Cagra.0568s0241 Cagra.0569s0032 Cagra.0605s0078 Cagra.0686s0075 Cagra.0701s0007 Cagra.0716s0059 Cagra.0753s0005 Cagra.0799s0019 Cagra.0799s0092 Cagra.0897s0083 Cagra.0932s0006 Cagra.0946s0021 Cagra.0952s0002
Cagra.1036s0034 Cagra.10427s0033 Cagra.1226s0036 Cagra.1226s0083 Cagra.1268s0044 Cagra.1305s0003 Cagra.1460s0005 Cagra.15036s0035 Cagra.1508s0095 Cagra.1595s0034 Cagra.1671s0088 Cagra.1671s0237 Cagra.1695s0019 Cagra.1696s0055 Cagra.1721s0011 Cagra.17308s0004 Cagra.1841s0001 Cagra.1884s0010 Cagra.1952s0032 Cagra.1968s0012 Cagra.1968s0073 Cagra.1968s0099 Cagra.20893s0010 Cagra.2236s0046 Cagra.2240s0031
Cagra.2374s0016 Cagra.2519s0047 Cagra.25489s0009 Cagra.2641s0001 Cagra.2925s0030 Cagra.3217s0003 Cagra.3285s0005 Cagra.3514s0012 Cagra.3517s0049 Cagra.3519s0022 Cagra.3542s0012 Cagra.3756s0009 Cagra.3782s0002 Cagra.3823s0022 Cagra.3954s0035 Cagra.4031s0001 Cagra.4031s0043 Cagra.4084s0002 Cagra.4348s0002 Cagra.4395s0167 Cagra.4686s0004 Cagra.4698s0006 Cagra.4849s0017 Cagra.4894s0024 Cagra.5146s0005
Cagra.5641s0038 Cagra.6207s0003 Cagra.6622s0001 Cagra.6641s0001 Cagra.6777s0007 Cagra.6845s0047 Cagra.7654s0007 Cagra.9729s0001

Regulon: Cagra.1841s0002 targets
